Clusters of the STRING functional association network
Organism: Klebsiella ornithinolytica

Peptidoglycan synthesis, and Cell division site: alr, mraZ, rsmH, ftsL, ftsI_4, murE, murF, mraY, murD, ftsW, murG, murC, ddl, ftsQ, ftsA, ftsZ, ddlA, ftsI_1, ftsB
Uracil catabolic process, and tRNA wobble uridine modification: rutG, rutF_2, rutE, rutD, rutC, rutB_1, rutA, rutR_3, yecD, yecE, yecN, cmoA, cmoB
Uracil catabolic process: rutF_2, rutD, rutC, rutB_1, rutA
tRNA wobble uridine modification, and MAPEG family: yecD, yecE, yecN, cmoA, cmoB
Aminobenzoate degradation, and Gas transport: mdlY, yccX, xylC, AJF73191.1, AJF73192.1, AJF73193.1, AJF73194.1, AJF73195.1, AJF73196.1, AJF73197.1, AJF73198.1, AJF73199.1, AJF73206.1, AJF73349.1, AJF74767.1
Mur ligase middle domain, and Asexual reproduction: mraZ, rsmH, ftsI_4, murE, murF, mraY, murD, ftsW, murG, murC, ftsA, ftsZ
Styrene degradation: mdlY, AJF73195.1, AJF73196.1, AJF73197.1, AJF73206.1
Mixed, incl. Gas transport, and Response to lipid: AJF73191.1, AJF73192.1, AJF73193.1, AJF73194.1, AJF73198.1, AJF73199.1
Mixed, incl. Purine nucleobase metabolic process, and Allantoate deiminase activity: amaB_3, amaB_2, AJF72506.1, AJF72531.1, AJF72532.1, hiuH_2, guaD_2, ybbW, mcbR, AJF72537.1, AJF72538.1, AJF73173.1, ygeW, dpaL, dapE_2, hyuA, gltD_4, ssnA, AJF73988.1, AJF73989.1
Mixed, incl. Allantoate deiminase activity, and Amidohydrolase-related: amaB_3, amaB_2, ygeW, dpaL, dapE_2, hyuA, gltD_4, ssnA, AJF73988.1, AJF73989.1
Mur ligase middle domain, and Glycosyl transferase family 4: murE, murF, mraY, murD, murG, murC
Mixed, incl. Ammonia assimilation cycle, and Ornithine carbamoyltransferase activity: ygeW, dpaL, dapE_2, gltD_4, ssnA
Mixed, incl. Purine nucleobase metabolic process, and NodB homology domain: AJF72506.1, AJF72531.1, AJF72532.1, hiuH_2, guaD_2, ybbW, mcbR, AJF72537.1, AJF72538.1, AJF73173.1
Mixed, incl. NodB homology domain, and Purine-cytosine permease: ybbW, mcbR, AJF72537.1, AJF72538.1, AJF73173.1
Amino acid transport: artJ_3, yecS_6, glnP_3, tcyC_3, fliY_8, hisJ_2, fliY_7, yecS_5, hisQ_4, yxeO, artP, gltK, yecS_4, AJF72241.1, glnQ, glnP, glnH, artJ_2, artM, artQ_2, artI, artP-2, fliY_5, hisQ_3, artM_5, hisP_2, argT_3, AJF73228.1, AJF73230.1, AJF73231.1, AJF73232.1, AJF73233.1, AJF73234.1, AJF73235.1, AJF73239.1, AJF73240.1, AJF73241.1, AJF73242.1, artM_3, artQ_1, glnH_2, artM_2, yecS_1, fliY_1, hisP_1, hisM_1, hisQ_1, hisJ_1, argT_1, glnQ-2, glnP-2, glnH-2, AJF74917.1, artM_1, tcyB_1
Amino acid ABC transporter, permease protein, 3-TM domain, and Bacterial periplasmic substrate-binding proteins: artJ_3, yecS_6, glnP_3, tcyC_3, fliY_8, hisJ_2, fliY_7, yecS_5, hisQ_4, yxeO, artP, gltK, yecS_4, AJF72241.1, glnQ, glnP, glnH, artJ_2, artM, artQ_2, artI, artP-2, fliY_5, hisQ_3, artM_5, hisP_2, argT_3, AJF73234.1, artM_3, artQ_1, glnH_2, artM_2, yecS_1, fliY_1, hisP_1, hisM_1, hisQ_1, hisJ_1, argT_1, glnQ-2, glnP-2, glnH-2, AJF74917.1, artM_1, tcyB_1
ABC transporter membrane protein permease protein ArtM/GltK/GlnP/TcyL/YhdX-like, and Ligand-gated channel activity: artJ_3, yecS_6, glnP_3, tcyC_3, fliY_8, fliY_7, yecS_5, hisQ_4, yxeO, artP, gltK, yecS_4, AJF72241.1, glnQ, glnP, glnH, artJ_2, artM, artQ_2, artI, artP-2, AJF73234.1, artM_3, artQ_1, glnH_2, artM_2, yecS_1, fliY_1, glnQ-2, glnP-2, glnH-2, AJF74917.1, artM_1, tcyB_1
Ligand-gated channel activity, and ABC transporter membrane protein permease protein ArtM/GltK/GlnP/TcyL/YhdX-like: artJ_3, fliY_7, yecS_5, hisQ_4, yxeO, glnQ, glnP, glnH, artJ_2, artM, artQ_2, artI, artP-2, AJF73234.1, artM_3, artQ_1, glnH_2, artM_2, yecS_1, fliY_1, glnQ-2, glnP-2, glnH-2, AJF74917.1, artM_1, tcyB_1
Mixed, incl. ABC transporter membrane protein permease protein ArtM/GltK/GlnP/TcyL/YhdX-like, and Ionotropic glutamate receptor, C-terminal: glnQ, glnP, glnH, AJF73234.1, artM_3, artQ_1, glnH_2, artM_2, yecS_1, fliY_1, glnQ-2, glnP-2, glnH-2, AJF74917.1, artM_1, tcyB_1
Mixed, incl. Ionotropic glutamate receptor, C-terminal, and ABC-type amino acid transporter activity: glnQ, glnP, glnH, glnQ-2, glnP-2, glnH-2
Mixed, incl. ABC transporter membrane protein permease protein ArtM/GltK/GlnP/TcyL/YhdX-like, and Solute-binding protein family 3/N-terminal domain of MltF: AJF73234.1, artM_2, yecS_1, fliY_1, AJF74917.1, artM_1, tcyB_1
Amino acid ABC transporter, permease protein, 3-TM domain, and Specific amino acids and opine-binding periplasmic protein, ABC transporter: artJ_3, fliY_7, yecS_5, hisQ_4, yxeO, artJ_2, artM, artQ_2, artI, artP-2
Specific amino acids and opine-binding periplasmic protein, ABC transporter, and Amino acid ABC transporter, permease protein, 3-TM domain: artJ_2, artM, artQ_2, artI, artP-2
ABC transporter membrane protein permease protein ArtM/GltK/GlnP/TcyL/YhdX-like, and Glutamate binding: yecS_6, glnP_3, tcyC_3, fliY_8, artP, gltK, yecS_4, AJF72241.1
Mixed, incl. Specific amino acids and opine-binding periplasmic protein, ABC transporter, and Amino acid ABC transporter, permease protein, 3-TM domain: hisJ_2, argT_3, hisP_1, hisM_1, hisQ_1, hisJ_1, argT_1
Mixed, incl. Glyoxalase-like domain, and L-2-amino-thiazoline-4-carboxylic acid hydrolase: AJF73230.1, AJF73231.1, AJF73232.1, AJF73233.1, AJF73235.1
Mixed, incl. Cytoskeleton, and Olefin metabolic process: efe_2, AJF73652.1, artM_4, AJF73655.1, fliY_2, AJF73657.1, AJF75369.1, efe_1, artJ_1, tcyC_1, fucA_2, fabG_5
Mixed, incl. Ectoine metabolic process, and Cytoskeleton: efe_2, AJF73652.1, artM_4, AJF73655.1, fliY_2, AJF73657.1
Mixed, incl. Cytoskeleton, and Olefin metabolic process: AJF75369.1, efe_1, artJ_1, tcyC_1, fucA_2
Mostly uncharacterized, incl. Gamma-glutamyltranspeptidase, and Domain of unknown function (DUF4440): AJF72539.1, gatA_3, AJF72541.1, ywrD, ybbH_5, fliY_6, tcyB_2, yecS_3, glnQ_2, pucG, amaB_1, AJF72549.1, ydaM_3
Mixed, incl. Microbody, and Allantoate deiminase activity: fliY_6, tcyB_2, yecS_3, glnQ_2, pucG, amaB_1
Mixed, incl. Gamma-glutamyltranspeptidase, and Domain of unknown function (DUF4440): AJF72539.1, gatA_3, AJF72541.1, ywrD, ybbH_5
Mixed, incl. Luciferase-like monooxygenase, and Ligand-gated channel activity: pheP_1, dmlR_17, limB_2, yxeP_3, moxC, fliY_4, AJF73034.1, yecS_2, tcyC_2, fliY_3
Ligand-gated channel activity, and Acetyltransferase (GNAT) family: fliY_4, AJF73034.1, yecS_2, tcyC_2, fliY_3
Mixed, incl. Histidine catabolic process, and Substrate binding domain of ABC-type glycine betaine transport system: cycA_2, brnQ, proY, hutI, hutG, yvoA_2, hutU, hutH_2, proY-2, AJF72572.1, AJF72858.1, hutH_1, AJF75271.1, proV_2, yehY_2, proW_2, opuBC_2, yehW, potA_2, yehY_1, opuBC_1, AJF74124.1, pat, lysP_1, yeiH, proV_1, proW_1, proX, AJF74926.1
Mixed, incl. Histidine catabolic process, and Amino acid permease, conserved site: cycA_2, brnQ, proY, hutI, hutG, yvoA_2, hutU, hutH_2, proY-2, AJF72572.1, AJF72858.1, hutH_1, AJF75271.1, lysP_1, yeiH, AJF74926.1
Histidine catabolic process, and Permease for cytosine/purines, uracil, thiamine, allantoin: hutI, hutG, yvoA_2, hutU, hutH_2, proY-2, AJF72572.1, AJF72858.1, hutH_1, AJF75271.1, AJF74926.1
Histidine catabolic process: hutI, hutG, hutU, hutH_2, hutH_1
Amino acid permease, conserved site, and Amino-acid transport: cycA_2, brnQ, proY, lysP_1, yeiH
Mixed, incl. Substrate binding domain of ABC-type glycine betaine transport system, and Glycine betaine transport: proV_2, yehY_2, proW_2, opuBC_2, yehW, potA_2, yehY_1, opuBC_1, AJF74124.1, pat, proV_1, proW_1, proX
